Organism: Nocardioides albertanoniae. Proteins placed by automatic annotation (unreviewed entries).

Sub-pathway: acetyl-CoA from acetate
Step 1 of 2: acetate kinase (EC 2.7.2.1). Genes: ackA (FB381_2841, A0A543A8V9)
  acetate + ATP = acetyl phosphate + ADP [RHEA:11352]

Pathway: acetyl-CoA biosynthesis (metabolic intermediate biosynthesis) in Nocardioides albertanoniae.
